Valine, leucine and isoleucine biosynthesis - Hydrogenimonas sp. MAG
KEGG pathway hyo00290
Organism: Hydrogenimonas sp. MAG (Prokaryotes > Bacteria > Campylobacterota > Hydrogenimonas)
Projected from a reference pathway through KEGG orthologs, so not all of it need apply to this organism.
Class: Metabolism > Amino acid metabolism

Valine/isoleucine biosynthesis, pyruvate => valine / 2-oxobutanoate => isoleucine (module M00019, complete in this genome)
Step 1: Pyruvate => (S)-2-Acetolactate. (S)-2-Acetolactate + CO2 <=> 2 Pyruvate (R00226, EC 2.2.1.6). Catalysed by acetolactate synthase I/II/III large subunit: NNO_0807; acetolactate synthase I/III small subunit: NNO_0808.
Step 2: (S)-2-Acetolactate <=> 3-Hydroxy-3-methyl-2-oxobutanoic acid (R05071, EC 1.1.1.86). Catalysed by ketol-acid reductoisomerase: NNO_0722.
Step 3: 3-Hydroxy-3-methyl-2-oxobutanoic acid <=> (R)-2,3-Dihydroxy-3-methylbutanoate. (R)-2,3-Dihydroxy-3-methylbutanoate + NADP+ <=> 3-Hydroxy-3-methyl-2-oxobutanoic acid + NADPH + H+ (R04440, EC 1.1.1.86). Catalysed by ketol-acid reductoisomerase: NNO_0722.
Alternative to steps 2-3: (S)-2-Acetolactate => (R)-2,3-Dihydroxy-3-methylbutanoate. (R)-2,3-Dihydroxy-3-methylbutanoate + NADP+ <=> (S)-2-Acetolactate + NADPH + H+ (R04439, EC 1.1.1.86). Catalysed by ketol-acid reductoisomerase: NNO_0722.
Step 4: (R)-2,3-Dihydroxy-3-methylbutanoate => 3-Methyl-2-oxobutanoic acid. (R)-2,3-Dihydroxy-3-methylbutanoate <=> 3-Methyl-2-oxobutanoic acid + H2O (R04441, EC 4.2.1.9). Catalysed by dihydroxy-acid dehydratase: NNO_2086.
Step 5: 3-Methyl-2-oxobutanoic acid => L-Valine. L-Valine + 2-Oxoglutarate <=> 3-Methyl-2-oxobutanoic acid + L-Glutamate (R01214, EC 2.6.1.42). Catalysed by branched-chain amino acid aminotransferase: NNO_0244.
Step 6: New starting compound: 2-Oxobutanoate => (S)-2-Aceto-2-hydroxybutanoate. Pyruvate + 2-Oxobutanoate <=> (S)-2-Aceto-2-hydroxybutanoate + CO2 (R08648, EC 2.2.1.6). Catalysed by acetolactate synthase I/II/III large subunit: NNO_0807; acetolactate synthase I/III small subunit: NNO_0808.
Step 7: (S)-2-Aceto-2-hydroxybutanoate <=> (R)-3-Hydroxy-3-methyl-2-oxopentanoate (R05069, EC 1.1.1.86). Catalysed by ketol-acid reductoisomerase: NNO_0722.
Step 8: (R)-3-Hydroxy-3-methyl-2-oxopentanoate <=> (R)-2,3-Dihydroxy-3-methylpentanoate. (R)-2,3-Dihydroxy-3-methylpentanoate + NADP+ <=> (R)-3-Hydroxy-3-methyl-2-oxopentanoate + NADPH + H+ (R05068, EC 1.1.1.86). Catalysed by ketol-acid reductoisomerase: NNO_0722.
Step 9: (R)-2,3-Dihydroxy-3-methylpentanoate => (S)-3-Methyl-2-oxopentanoic acid. (R)-2,3-Dihydroxy-3-methylpentanoate <=> (S)-3-Methyl-2-oxopentanoic acid + H2O (R05070, EC 4.2.1.9). Catalysed by dihydroxy-acid dehydratase: NNO_2086.
Step 10: (S)-3-Methyl-2-oxopentanoic acid => L-Isoleucine. L-Isoleucine + 2-Oxoglutarate <=> (S)-3-Methyl-2-oxopentanoic acid + L-Glutamate (R02199, EC 2.6.1.42). Catalysed by branched-chain amino acid aminotransferase: NNO_0244.

Leucine biosynthesis, 2-oxoisovalerate => 2-oxoisocaproate (module M00432, complete in this genome)
Step 1: 3-Methyl-2-oxobutanoic acid + Acetyl-CoA => alpha-Isopropylmalate. alpha-Isopropylmalate + CoA <=> Acetyl-CoA + 3-Methyl-2-oxobutanoic acid + H2O (R01213, EC 2.3.3.13). Catalysed by 2-isopropylmalate synthase: NNO_0390.
Step 2: alpha-Isopropylmalate <=> (2R,3S)-3-Isopropylmalate. alpha-Isopropylmalate <=> 2-Isopropylmaleate + H2O (R03968, EC 4.2.1.33). Catalysed by 3-isopropylmalate/(R)-2-methylmalate dehydratase large subunit: NNO_0106; 3-isopropylmalate/(R)-2-methylmalate dehydratase small subunit: NNO_1280. Then: (2R,3S)-3-Isopropylmalate <=> 2-Isopropylmaleate + H2O (R04001, EC 4.2.1.33). Catalysed by 3-isopropylmalate/(R)-2-methylmalate dehydratase large subunit: NNO_0106; 3-isopropylmalate/(R)-2-methylmalate dehydratase small subunit: NNO_1280.
Step 3: (2R,3S)-3-Isopropylmalate => 4-Methyl-2-oxopentanoate. (2R,3S)-3-Isopropylmalate + NAD+ <=> (2S)-2-Isopropyl-3-oxosuccinate + NADH + H+ (R04426, EC 1.1.1.85). Catalysed by 3-isopropylmalate dehydrogenase: NNO_1279. Then: 4-Methyl-2-oxopentanoate + CO2 <=> (2S)-2-Isopropyl-3-oxosuccinate (R01652). Non-enzymatic.

Isoleucine biosynthesis, pyruvate => 2-oxobutanoate (module M00535, partly present)
Step 1: Pyruvate => (R)-2-Methylmalate. Reaction R07399. No gene is listed for this step.
Step 2: (R)-2-Methylmalate => 2-Methylmaleate. (R)-2-Methylmalate <=> 2-Methylmaleate + H2O (R03896, EC 4.2.1.35). Catalysed by 3-isopropylmalate/(R)-2-methylmalate dehydratase large subunit: NNO_0106; 3-isopropylmalate/(R)-2-methylmalate dehydratase small subunit: NNO_1280.
Step 3: 2-Methylmaleate => D-erythro-3-Methylmalate. 2-Methylmaleate + H2O <=> D-erythro-3-Methylmalate (R03898, EC 4.2.1.35). Catalysed by 3-isopropylmalate/(R)-2-methylmalate dehydratase large subunit: NNO_0106; 3-isopropylmalate/(R)-2-methylmalate dehydratase small subunit: NNO_1280.
Step 4: D-erythro-3-Methylmalate => 2-Oxobutanoate. 2-Oxobutanoate + CO2 + NADH + H+ <=> D-erythro-3-Methylmalate + NAD+ (R00994, EC 1.1.1.85). Catalysed by 3-isopropylmalate dehydrogenase: NNO_1279.

Further reactions
L-Threonine => 2-Oxobutanoate. L-Threonine <=> 2-Oxobutanoate + Ammonia (R00996, EC 4.3.1.19). Catalysed by threonine dehydratase: NNO_0804.
L-Leucine <=> 4-Methyl-2-oxopentanoate. L-Leucine + 2-Oxoglutarate <=> 4-Methyl-2-oxopentanoate + L-Glutamate (R01090, EC 2.6.1.42). Catalysed by branched-chain amino acid aminotransferase: NNO_0244.

Modules complete in this genome
Valine/isoleucine biosynthesis, pyruvate => valine / 2-oxobutanoate => isoleucine (M00019)
Isoleucine biosynthesis, threonine => 2-oxobutanoate => isoleucine (M00570)
Leucine biosynthesis, 2-oxoisovalerate => 2-oxoisocaproate (M00432)
